Nicotinate and nicotinamide metabolism - Anoxybacter fermentans
KEGG pathway aft00760
Organism: Anoxybacter fermentans (Prokaryotes > Bacteria > Clostridia > Anoxybacter)
Projected from a reference pathway through KEGG orthologs, so not all of it need apply to this organism.
Only part of this genome's gene assignments is listed here.
Class: Metabolism > Metabolism of cofactors and vitamins

[Reactions]
  Deamino-NAD+ => NAD+. ATP + Deamino-NAD+ + Ammonia <=> AMP + Diphosphate + NAD+ (R00189, EC 6.3.1.5). Catalysed by NAD+ synthase: BBF96_12405.
  Nicotinate D-ribonucleotide => Nicotinate D-ribonucleoside. Nicotinate D-ribonucleotide + H2O <=> Nicotinate D-ribonucleoside + Orthophosphate (R03346, EC 3.1.3.5). Catalysed by 5'-nucleotidase / UDP-sugar diphosphatase: BBF96_01025.
  Nicotinamide D-ribonucleotide => Nicotinamide-beta-riboside. Nicotinamide D-ribonucleotide + H2O <=> Nicotinamide-beta-riboside + Orthophosphate (R02323, EC 3.1.3.5). Catalysed by 5'-nucleotidase / UDP-sugar diphosphatase: BBF96_01025.
